Pathway: hydromorphone pharmacodynamics pathway
Species: Canis lupus familiaris
Database: Rat Genome Database Pathway Ontology annotations
Description: The pathway of hydromorphone-target interaction and of the biochemical or physiological responses to drug. The drug is a mu-receptor agonist whose major effects are on the central nervous system and gastrointestinal tract. Genetic variations can cause differences in the response of the organism to the drug.
Identifier: PW:0002449
Parent terms: is a hydromorphone drug pathway
Evidence codes: ISO sequence orthology

Genes annotated directly: ISO from SMPDB (29):
GRIN3A, CACNA2D2, ATP1A1, OPRM1, ATP1A4, SLC6A4, ATP1A3, ADRA1A, KCND2, CACNB1, ATP1B1, SCN1B, POMC, CACNA1A, FXYD2, CHRNA4, ATP1B4, ATP1B3, DRD1, KCNIP2, PCSK2, HTR1A, GRIN2A, SCN10A, ATP1B2,
SLC6A2, CHRNB2, GRIN1, SLC6A3
